AGORA2 Bacillus megaterium WSH 002: Pyrimidine catabolism
Organism: Bacillus megaterium WSH 002
15 reactions and 9 genes.

- cytosine + H2O + H+ → Ammonium + uracil in the cytosol. Cytosine Deaminase (EC 3.5.4.1), encoded by BMWSH_RS20225. Rhea 20608; KEGG R00974; MetaNetX MNXR96927.
- phosphate + Uridine ⇌ alpha-D-Ribose 1-phosphate + uracil in the cytosol. Pyrimidine-Nucleoside Phosphorylase (Uracil) (EC 2.4.2.2, 2.4.2.3), encoded by BMWSH_RS11735. Rhea 24391; KEGG R01876; MetaNetX MNXR103377.
- cytosine + alpha-D-Ribose 1-phosphate ⇌ Cytidine + phosphate in the cytosol. pyrimidine nucleoside phosphorylase cytosine (EC 2.4.2.2), encoded by BMWSH_RS11735. MetaNetX MNXR4547.
- Cytidine + H2O + H+ → Ammonium + Uridine in the cytosol. Cytidine Deaminase (EC 3.5.4.5), encoded by BMWSH_RS11745 or BMWSH_RS03635. Rhea 16072; KEGG R01878; MetaNetX MNXR97039.
- Deoxycytidine + H2O + H+ → Deoxyuridine + Ammonium in the cytosol. Deoxycytidine Deaminase (EC 3.5.4.5), encoded by BMWSH_RS11745 or BMWSH_RS03635. Rhea 13436; KEGG R02485; MetaNetX MNXR97207.
- 5,6-dihydrouracil + H2O → N-carbamoyl-beta-alaninate + H+ in the cytosol. Dihydropyrimidinase (5, 6-Dihydrouracil) (EC 3.5.2.2), encoded by BMWSH_RS04245. Rhea 16124; KEGG R02269; MetaNetX MNXR97432.
- N-carbamoyl-beta-alaninate + H2O + 2 H+ → beta-alanine + CO2 + Ammonium in the cytosol. B-Ureidopropionase (EC 3.5.1.6), encoded by BMWSH_RS12405. KEGG R00905; MetaNetX MNXR96347.
- 5,6-dihydrothymine + H2O → 3-Ureidoisobutyrate + H+ in the cytosol. Dihydropyrimidinase (Dihydrothymine) (EC 3.5.2.2), encoded by BMWSH_RS04245. MetaNetX MNXR97433.
- 3-Ureidoisobutyrate + H2O + 2 H+ → D-3-Amino-isobutanoate + CO2 + Ammonium in the cytosol. Beta-Ureidopropionase (D-3-Amino-Isobutanoate Forming), encoded by BMWSH_RS12405. MetaNetX MNXR96346.
- 5,6-dihydrothymine + NADP+ ⇌ H+ + NADPH + Thymine in the cytosol. Dihydrothymin Dehydrogenase (NADP) (EC 1.3.1.2), encoded by BMWSH_RS04240. MetaNetX MNXR97815.
- 5,6-dihydrouracil + NADP+ → H+ + NADPH + uracil in the cytosol. dihydrouracil dehydrogenase (NADP) irreversible, encoded by BMWSH_RS04240.
- 5-Methylcytosine + H2O + H+ → Ammonium + Thymine in the cytosol. 5-Methylcytosine aminohydrolase (EC 3.5.4.1), encoded by BMWSH_RS20225. MetaNetX MNXR83288.
- H2O + UMP → phosphate + Uridine in the cytosol. 5-Nucleotidase (UMP) (EC 3.1.3.5), no gene assigned. Rhea 29362; KEGG R00963; MetaNetX MNXR102032.
- ATP + Deoxycytidine → ADP + dCMP + H+ in the cytosol. ATP:Deoxycitidine 5-Phosphotransferase (EC 2.7.1.74), encoded by BMWSH_RS23830. MetaNetX MNXR1459.
- dCMP + H2O + H+ ⇌ dUMP + Ammonium in the cytosol. DCMP Deaminase (EC 3.5.4.12), encoded by BMWSH_RS03500. Rhea 22927; KEGG R01663; MetaNetX MNXR97185.

Genes: BMWSH_RS12405, BMWSH_RS20225, BMWSH_RS11745, BMWSH_RS03635, BMWSH_RS03500, BMWSH_RS04245, BMWSH_RS04240, BMWSH_RS11735, BMWSH_RS23830